Clusters of the STRING functional association network
Organism: Stutzerimonas balearica DSM 6083

Degradation of aromatic compounds, and Benzoate transport: AJE13980.1, AJE14206.1, AJE14882.1, AJE14883.1, benD, AJE14885.1, AJE14886.1, AJE14887.1, AJE14888.1, AJE14889.1, AJE14890.1, AJE15422.1, fadH, AJE15817.1, AJE15939.1, AJE17391.1, AJE16200.1, AJE16201.1, AJE16202.1, AJE16203.1, AJE16204.1, AJE16205.1, AJE16206.1, AJE16207.1, AJE16213.1, AJE16216.1, AJE16674.1
Degradation of aromatic compounds, and Benzoate transport: AJE14882.1, AJE14883.1, benD, AJE14885.1, AJE14886.1, AJE14887.1, AJE14888.1, AJE14889.1, AJE14890.1, AJE15817.1, AJE17391.1, AJE16200.1, AJE16201.1, AJE16202.1, AJE16203.1, AJE16204.1, AJE16205.1, AJE16206.1, AJE16207.1, AJE16213.1, AJE16216.1
Polycyclic aromatic hydrocarbon degradation, and Dihydrodipicolinate synthetase family: AJE17391.1, AJE16200.1, AJE16201.1, AJE16202.1, AJE16203.1, AJE16204.1, AJE16205.1, AJE16206.1, AJE16207.1, AJE16213.1, AJE16216.1
Polycyclic aromatic hydrocarbon degradation: AJE16200.1, AJE16201.1, AJE16202.1, AJE16203.1, AJE16204.1
Fluorobenzoate degradation: AJE14882.1, AJE14883.1, benD, AJE14886.1, AJE14887.1, AJE14888.1
Proton-transporting ATP synthase complex: AJE16182.1, atpF, atpC, atpD, atpC-2, atpD-2, atpG, atpA, atpH, atpF-2, atpE, atpB, AJE17326.1
Mixed, incl. Monooxygenase, and 3Fe-4S: AJE13980.1, AJE14206.1, AJE15422.1, fadH, AJE15939.1, AJE16674.1
ATP synthesis: atpC-2, atpD-2, atpG, atpA, atpH, atpF-2, atpE, atpB
Xylene degradation: AJE16217.1, AJE16218.1, AJE16219.1, AJE16220.1, AJE16221.1, AJE16222.1, AJE16223.1, AJE16224.1
Mixed, incl. Biotin metabolism, and Phosphopantetheine attachment site: AJE13627.1, AJE13770.1, AJE14286.1, AJE14287.1, AJE14288.1, fabG, AJE14550.1, entE, AJE14552.1, AJE14553.1, AJE14554.1, AJE14555.1, AJE14556.1, AJE14862.1, fabG-2, AJE14865.1, AJE14960.1, AJE14961.1, AJE15062.1, fabA, AJE15065.1, AJE15066.1, AJE15067.1, AJE15068.1, AJE15069.1, AJE15071.1, AJE15158.1, AJE15362.1, AJE15363.1, AJE15364.1, AJE15365.1, AJE15366.1, AJE15367.1, AJE15368.1, AJE15513.1, AJE15858.1, fabZ, AJE15993.1, AJE16092.1, AJE16094.1, AJE16661.1, AJE16662.1, AJE16663.1, AJE16942.1, bioD, bioC, AJE16945.1, bioF, bioB, srkA, bioA, AJE17162.1, AJE17289.1
Mixed, incl. Biotin metabolism, and Thioesterase superfamily: AJE13627.1, AJE13770.1, fabG, AJE14862.1, fabG-2, AJE14865.1, AJE14960.1, AJE14961.1, AJE15062.1, fabA, AJE15065.1, AJE15066.1, AJE15067.1, AJE15068.1, AJE15069.1, AJE15071.1, AJE15158.1, AJE15858.1, fabZ, AJE15993.1, AJE16092.1, AJE16094.1, AJE16942.1, bioD, bioC, AJE16945.1, bioF, bioB, srkA, bioA
Biotin metabolism, and Fatty acid synthase activity: AJE13627.1, AJE13770.1, fabG, AJE14862.1, fabG-2, AJE14865.1, AJE14960.1, AJE14961.1, AJE15062.1, fabA, AJE15158.1, fabZ, AJE15993.1, AJE16092.1, AJE16094.1, AJE16942.1, bioD, bioC, AJE16945.1, bioF, bioB, srkA, bioA
Fatty acid synthase activity, and Biotin metabolism: AJE13627.1, fabG, AJE14862.1, fabG-2, AJE14865.1, AJE15062.1, fabA, AJE15158.1, fabZ, AJE15993.1, AJE16092.1
Fatty acid synthase activity: AJE14862.1, fabG-2, AJE14865.1, AJE15158.1, fabZ
Biotin biosynthesis: bioD, bioC, AJE16945.1, bioF, bioB, bioA
Mixed, incl. Polyprenyltransferase activity, and Protein histidine phosphatase activity: AJE15065.1, AJE15066.1, AJE15067.1, AJE15068.1, AJE15069.1, AJE15858.1
Mixed, incl. Phosphopantetheine attachment site, and Biosynthesis of siderophore group nonribosomal peptides: AJE14286.1, AJE14287.1, AJE14288.1, AJE14550.1, entE, AJE14552.1, AJE14553.1, AJE14554.1, AJE14555.1, AJE14556.1, AJE15362.1, AJE15363.1, AJE15364.1, AJE15365.1, AJE15366.1, AJE15367.1, AJE15368.1, AJE15513.1, AJE16661.1, AJE16662.1, AJE16663.1, AJE17162.1, AJE17289.1
Biosynthesis of siderophore group nonribosomal peptides, and Phosphopantetheine attachment site: AJE14550.1, entE, AJE14552.1, AJE14553.1, AJE14554.1, AJE14555.1, AJE14556.1, AJE15513.1, AJE16661.1, AJE16662.1, AJE16663.1, AJE17162.1
Phosphopantetheine attachment site, and Biosynthesis of siderophore group nonribosomal peptides: AJE14550.1, entE, AJE14552.1, AJE14553.1, AJE17162.1
Mixed, incl. AAA domain, and Acyl carrier activity: AJE15362.1, AJE15363.1, AJE15364.1, AJE15365.1, AJE15366.1
Mixed, incl. Zinc-binding dehydrogenase, and Aldo/keto reductase family: AJE13623.1, AJE14578.1, AJE14579.1, AJE17383.1, AJE15454.1, AJE15455.1, AJE15456.1, AJE15457.1, AJE15458.1, AJE15459.1, AJE16636.1, AJE16638.1, AJE16639.1, AJE16640.1, AJE17152.1, AJE17153.1
Aldo/keto reductase family, and N-terminal domain of oxidoreductase: AJE13623.1, AJE14578.1, AJE14579.1, AJE17152.1, AJE17153.1
Mixed, incl. Negative regulation of secretion, and Response to pH: AJE17383.1, AJE15454.1, AJE15455.1, AJE15456.1, AJE15457.1, AJE15458.1, AJE15459.1
Mostly uncharacterized, incl. CoA-ligase activity, and Iron-containing redox enzyme: AJE14184.1, AJE14187.1, AJE14188.1, AJE14189.1, AJE14190.1, AJE14191.1, AJE14192.1, AJE14194.1, AJE15574.1, AJE15575.1, AJE15576.1, rimO, AJE17066.1, AJE17067.1
Mixed, incl. CoA-ligase activity, and Iron-containing redox enzyme: AJE14187.1, AJE14188.1, AJE14189.1, AJE14190.1, AJE14191.1
Mixed, incl. Lipase activity: AJE15574.1, AJE15575.1, AJE15576.1, AJE17066.1, AJE17067.1
Oxidative phosphorylation, and Peptidase M16 inactive domain: cyoE, AJE13572.1, AJE13573.1, AJE13574.1, AJE13576.1, AJE13577.1, AJE13578.1, AJE13579.1, AJE14148.1, AJE14734.1, AJE14735.1, AJE14736.1, AJE14737.1, AJE14738.1, acpP, AJE15027.1, AJE15028.1, AJE15558.1, AJE15559.1, AJE15560.1, nuoK, AJE15562.1, AJE15563.1, nuoN, nuoA, nuoB, nuoC, AJE15612.1, AJE15613.1, AJE15614.1, nuoH, nuoI, AJE15617.1, nuoK-2, AJE15619.1, AJE15620.1, nuoN-2, AJE15637.1, AJE15638.1, AJE16028.1, AJE16029.1, AJE16030.1, AJE16031.1, AJE16032.1, AJE17389.1, AJE17390.1, AJE16033.1, AJE16034.1, AJE16035.1, AJE16475.1, AJE16476.1, AJE16477.1, AJE16630.1, AJE16884.1, AJE17063.1, AJE17064.1, AJE17073.1
Oxidative phosphorylation, and Peptidase M16 inactive domain: cyoE, AJE13572.1, AJE13573.1, AJE13574.1, AJE13576.1, AJE13577.1, AJE13578.1, AJE13579.1, AJE14148.1, AJE14734.1, AJE14735.1, AJE14736.1, AJE14737.1, AJE14738.1, acpP, AJE15027.1, AJE15028.1, AJE15558.1, AJE15559.1, AJE15560.1, nuoK, AJE15562.1, AJE15563.1, nuoN, nuoA, nuoB, nuoC, AJE15612.1, AJE15613.1, AJE15614.1, nuoH, nuoI, AJE15617.1, nuoK-2, AJE15619.1, AJE15620.1, nuoN-2, AJE15637.1, AJE15638.1, AJE16034.1, AJE16035.1, AJE16475.1, AJE16476.1, AJE16477.1, AJE16630.1, AJE16884.1, AJE17063.1, AJE17064.1, AJE17073.1
Oxidative phosphorylation: cyoE, AJE13572.1, AJE13573.1, AJE13574.1, AJE13576.1, AJE13577.1, AJE13578.1, AJE13579.1, AJE14148.1, acpP, AJE15027.1, AJE15028.1, AJE15558.1, AJE15559.1, AJE15560.1, nuoK, AJE15562.1, AJE15563.1, nuoN, nuoA, nuoB, nuoC, AJE15612.1, AJE15613.1, AJE15614.1, nuoH, nuoI, AJE15617.1, nuoK-2, AJE15619.1, AJE15620.1, nuoN-2, AJE16034.1, AJE16035.1, AJE16475.1, AJE16476.1, AJE16477.1, AJE16630.1, AJE16884.1, AJE17063.1, AJE17064.1, AJE17073.1
Quinone binding, and NAD metabolic process: AJE14148.1, acpP, AJE15558.1, AJE15559.1, AJE15560.1, nuoK, AJE15562.1, AJE15563.1, nuoN, nuoA, nuoB, nuoC, AJE15612.1, AJE15613.1, AJE15614.1, nuoH, nuoI, AJE15617.1, nuoK-2, AJE15619.1, AJE15620.1, nuoN-2, AJE16884.1, AJE17073.1
Quinone binding: AJE15558.1, AJE15559.1, AJE15560.1, nuoK, AJE15562.1, AJE15563.1, nuoN, nuoA, nuoB, AJE15612.1, AJE15613.1, AJE15614.1, nuoH, nuoI, AJE15617.1, nuoK-2, AJE15619.1, AJE15620.1, nuoN-2
Quinone binding: nuoB, AJE15612.1, AJE15614.1, nuoH, nuoI, AJE15617.1, nuoK-2, AJE15619.1, AJE15620.1
Quinone binding: AJE15559.1, AJE15560.1, nuoK, AJE15563.1, nuoN
Mixed, incl. Cytochrome-c oxidase activity, and Peptidase M16 inactive domain: cyoE, AJE13572.1, AJE13573.1, AJE13574.1, AJE13576.1, AJE13577.1, AJE13578.1, AJE13579.1, AJE15027.1, AJE15028.1, AJE16034.1, AJE16035.1, AJE16475.1, AJE16476.1, AJE16477.1, AJE16630.1, AJE17063.1, AJE17064.1
Mixed, incl. Respiratory chain, and Peptidase M16 inactive domain: AJE13576.1, AJE13578.1, AJE13579.1, AJE15027.1, AJE15028.1, AJE16034.1, AJE16035.1, AJE16475.1, AJE16476.1, AJE16477.1, AJE16630.1, AJE17063.1, AJE17064.1
Ubiquinol-cytochrome-c reductase activity, and Cytochrome C oxidase subunit II, periplasmic domain: AJE13576.1, AJE13578.1, AJE13579.1, AJE15028.1, AJE16476.1, AJE16477.1
Protein export: AJE14331.1, secA, yajC, secD, secF, ffh, secY, secE, ftsY, yidC
Respiratory chain complex IV assembly, and Heme biosynthesis: cyoE, AJE13572.1, AJE13573.1, AJE13574.1, AJE13577.1
Aerobic electron transport chain: AJE14735.1, AJE14736.1, AJE14737.1, AJE15637.1, AJE15638.1
Protein transporter activity: AJE14331.1, secA, secY, secE, yidC
